# Cobalamin transport and metabolism - Paramagnetospirillum magneticum
KEGG pathway mag04980
Organism: Paramagnetospirillum magneticum (Prokaryotes > Bacteria > Alphaproteobacteria > Paramagnetospirillum)
The steps and any description are KEGG's general ones. This genome's genes are matched to them by orthology.
Class: Organismal Systems > Digestive system

Interactions and regulation (reference wiring, genes placed by orthology):
* amb3905 [MMAB] activates Cob(II)alamin by binding.
* Cobamide coenzyme activates amb4239 [MUT]/amb4240 [MUT].
* Cobamide coenzyme binds amb1534 [MMAA]/amb4111 [MMAA].
* amb1534 [MMAA]/amb4111 [MMAA] binds amb4239 [MUT]/amb4240 [MUT].

Genes:
* amb3905: Uncharacterized conserved protein [K00798; EC 2.5.1.17]
* amb1534: Putative periplasmic protein kinase ArgK and related GTPase of G3E family [K07588; EC 3.6.5.-]
* amb4111: Putative periplasmic protein kinase ArgK and related GTPase of G3E family [K07588; EC 3.6.5.-]
* amb4239: Methylmalonyl-CoA mutase, C-terminal domain/subunit [K01847; EC 5.4.99.2]
* amb4240: Methylmalonyl-CoA mutase, N-terminal domain/subunit [K01847; EC 5.4.99.2]
* amb0429: 5-methyltetrahydrofolate--homocysteine methyltransferase [K00548; EC 2.1.1.13]
